Carbohydrate-active enzymes of one genome, by CAZy family (locus or protein name [GenBank protein]).
Glycoside Hydrolases (GH) in 77 proteins; GlycosylTransferases (GT) in 40 proteins; Polysaccharide Lyases (PL) in 3 proteins; Carbohydrate Esterases (CE) in 3 proteins; Carbohydrate-Binding Modules (CBM) in 15 proteins

GH1 (3): BO218_08695 [APF34253.1]; BO218_10045 [APF35778.1]; BO218_07750 [APF34092.1]
GH2 (4): BO218_08300 [APF34180.1]; BO218_11265 [APF35812.1]; BO218_11640 [APF34754.1]; BO218_11580 [APF34745.1]
GH3 (4): BO218_09220 [APF34343.1]; BO218_08330 [APF34186.1]; BO218_06110 [APF33821.1]; BO218_09720 [APF34428.1]
GH5 (2): BO218_13700 [APF35869.1]; BO218_08455 [APF34210.1]
GH6 (2): BO218_10720 [APF34600.1]; BO218_13265 [APF35858.1]
GH10 (1): BO218_00925 [APF32936.1]
GH13 (10): BO218_10200 [APF34512.1]; BO218_00950 [APF32941.1]; BO218_11860 [APF34790.1]; BO218_11680 [APF34761.1]; BO218_12620 [APF34926.1]; BO218_02655 [APF35603.1]; BO218_03415 [APF35619.1]; BO218_13780 [APF35135.1]; BO218_12800 [APF34958.1]; BO218_09715 [APF34427.1]
GH15 (2): BO218_06925 [APF33952.1]; BO218_09040 [APF34316.1]
GH18 (1): BO218_13670 [APF35117.1]
GH20 (1): BO218_14570 [APF35278.1]
GH27 (1): BO218_15890 [APF35509.1]
GH30 (1): BO218_08095 [APF35739.1]
GH30+CBM13 (1): BO218_08150 [APF34155.1]
GH35 (2): BO218_08180 [APF34161.1]; BO218_08140 [APF35741.1]
GH36 (1): BO218_15895 [APF35510.1]
GH38 (2): BO218_13705 [APF35121.1]; BO218_14195 [APF35211.1]
GH39 (1): BO218_09605 [APF34408.1]
GH42 (2): BO218_07820 [APF34104.1]; BO218_01640 [APF33059.1]
GH43+GH43 (1): BO218_11150 [APF34675.1]
GH51 (4): BO218_08175 [APF34160.1]; BO218_08015 [APF34133.1]; BO218_15925 [APF35516.1]; BO218_08530 [APF34222.1]
GH53 (1): BO218_05515 [APF33717.1]
GH53+CBM61 (2): BO218_01620 [APF33055.1]; BO218_05510 [APF33716.1]
GH65 (1): BO218_06175 [APF35687.1]
GH71 (1): BO218_13820 [APF35142.1]
GH76 (1): BO218_10315 [APF34534.1]
GH76+CBM35 (1): BO218_10340 [APF34537.1]
GH77 (1): BO218_11135 [APF35806.1]
GH78 (3): BO218_09610 [APF34409.1]; BO218_08340 [APF34188.1]; BO218_11605 [APF34748.1]
GH88 (1): BO218_07945 [APF34122.1]
GH92 (1): BO218_13675 [APF35118.1]
GH95 (1): BO218_15855 [APF35504.1]
GH114 (1): BO218_04025 [APF35627.1]
GH125 (1): BO218_10335 [APF34536.1]
GH146 (2): BO218_12245 [APF34860.1]; BO218_15900 [APF35511.1]
GH154 (1): BO218_07970 [APF35734.1]
GH159 (1): BO218_08045 [APF34138.1]
GH170 (1): BO218_12305 [APF34871.1]
GH173 (1): BO218_11510 [APF34734.1]
GHnc (2): BO218_09575 [APF34402.1]; BO218_03445 [APF35620.1]
GT2 (16): BO218_15060 [APF35363.1]; BO218_13495 [APF35085.1]; BO218_14960 [APF35345.1]; BO218_09480 [APF34386.1]; BO218_04220 [APF33500.1]; BO218_13500 [APF35086.1]; BO218_07805 [APF35729.1]; BO218_15015 [APF35893.1]; BO218_04030 [APF35628.1]; BO218_15030 [APF35357.1]; BO218_13255 [APF35044.1]; BO218_02145 [APF33143.1]; BO218_15005 [APF35354.1]; BO218_06395 [APF33860.1]; BO218_13545 [APF35094.1]; BO218_15020 (fragment) [APF35355.1]
GT4 (13): BO218_07775 [APF34097.1]; BO218_01195 [APF32985.1]; BO218_13880 (fragment) [APF35153.1]; BO218_09130 [APF34331.1]; BO218_13510 [APF35088.1]; BO218_07790 [APF34100.1]; BO218_04870 [APF33607.1]; BO218_13505 [APF35087.1]; BO218_06045 [APF33809.1]; BO218_09125 [APF34330.1]; BO218_13845 [APF35147.1]; BO218_07765 [APF34095.1]; BO218_13490 [APF35084.1]
GT20 (1): BO218_03950 [APF33461.1]
GT28 (1): BO218_05280 [APF33676.1]
GT35 (1): BO218_00700 [APF35561.1]
GT39 (1): BO218_01610 [APF33053.1]
GT51 (2): BO218_16060 [APF35537.1]; BO218_00095 [APF32796.1]
GT119 (2): BO218_05285 [APF33677.1]; BO218_10875 [APF34629.1]
GTnc (3): BO218_15025 [APF35356.1]; BO218_14955 [APF35344.1]; BO218_15090 [APF35368.1]
PL33 (1): BO218_07975 [APF34127.1]
PL35+CBMnc+CBM96 (1): BO218_13520 (fragment) [APF35090.1]
CE7 (1): BO218_14505 [APF35265.1]
CE9 (1): BO218_14565 [APF35277.1]
CE12+PL11 (1): BO218_08145 [APF34154.1]
CBM4+CBM4+GH9 (1): BO218_05495 [APF33713.1]
CBM22+CBM22+GH10+CBMnc+CBM9 (1): BO218_08880 [APF34286.1]
CBM48+GH13 (4): BO218_12805 [APF34959.1]; BO218_03420 [APF33364.1]; BO218_12795 [APF34957.1]; BO218_03410 [APF33363.1]
CBM50+CBM50+CBM50+GH184 (1): BO218_05340 [APF35665.1]

Together, these records describe Microbacterium paludicola CC3.